LPS core biosynthesis in Lysobacter defluvii IMMIB APB-9 = DSM 18482

Class: Bacterial outer membrane biogenesis. Proteins placed by automatic annotation (unreviewed entries).

Member: lipid IVA 3-deoxy-D-manno-octulosonic acid transferase (EC 2.4.99.12). Genes: N791_03865 (A0A0A0M7Z2)
  lipid IVA (E. coli) + CMP-3-deoxy-beta-D-manno-octulosonate = alpha-Kdo-(2->6)-lipid IVA (E. coli) + CMP + H(+) [RHEA:28066]
